superpathway of adenosine nucleotides de novo biosynthesis I

Organism: Eutrema salsugineum
Source: EsalsugineumCyc enzyme list, placed on PMN pathways by enzyme name (computationally predicted pathway/genome database)

Reactions in order:
[adenosine ribonucleotides de novo biosynthesis]
1. L-aspartate + IMP + GTP => adenylosuccinate + phosphate + GDP + 2 H+ (EC 6.3.4.4; ADENYLOSUCCINATE-SYNTHASE-RXN)
   enzyme: adenylosuccinate synthetase, encoded by THHALV10005919M.G
2. adenylosuccinate => AMP + fumarate (EC 4.3.2.2; AMPSYN-RXN)
   enzyme: adenylosuccinate lyase, encoded by THHALV10025077M.G
3. ATP + AMP <=> 2 ADP (EC 2.7.4.3; ADENYL-KIN-RXN)
   enzyme: adenylate kinase, encoded by THHALV10003444M.G, THHALV10021323M.G, THHALV10014224M.G, THHALV10014819M.G, THHALV10017031M.G, THHALV10004838M.G, THHALV10004711M.G, THHALV10004716M.G, THHALV10016987M.G
[adenosine deoxyribonucleotides de novo biosynthesis I]
4. ADP + a reduced thioredoxin => dADP + an oxidized thioredoxin + H2O (EC 1.17.4.1; ADPREDUCT-RXN)
5. ATP + dADP => ADP + dATP (EC 2.7.4.6; DADPKIN-RXN)
   no enzyme is linked to this step in the database

Genes (11): THHALV10005919M.G, THHALV10025077M.G, THHALV10003444M.G, THHALV10021323M.G, THHALV10014224M.G, THHALV10014819M.G, THHALV10017031M.G, THHALV10004838M.G, THHALV10004711M.G, THHALV10004716M.G, THHALV10016987M.G

Identifier: PWY-7229
Pathway class: Purine Nucleotide De Novo Biosynthesis
Sub-pathways: adenosine ribonucleotides de novo biosynthesis
Linked pathways: L-aspartate -> L-aspartate biosynthesis; IMP -> Inosine-5'-phosphate Biosynthesis
Evidence in the reference record: computational

Summary (from the reference record of this pathway):
The first purine nucleotide that is synthesized de novo is IMP (IMP). IMP is converted to adenylo-succinate by the enzyme adenylosuccinate synthetase, and the latter is converted to the first adenosine nucleotide, AMP (AMP), by the action of adenylosuccinate lyase. AMP is phosphorylated to ADP and subsequently to ATP. While the first phosphorylation is catalyzed by the dedicated enzyme adenylate kinase, reactions that convert ADP to ATP are numerous and found in multiple pathways, including fueling pathways such as anaerobic respiration, TCA-aerobic respiration, fermentation, and glycolysis. However, a major source for this conversion is the ATP synthase complex, which is membrane bound and utilizes the proton gradient across membranes to phosphorylate ADP. This is the reaction depicted in this pathway. ADP can also be converted to the deoxy form dADP (dADP) by the enzyme nucleoside diphosphate reductase. Once formed, dADP can be phosphorylated into the DNA building block dATP by the broad substrate range enzyme nucleoside diphosphate kinase. In bacterial systems genetic studies indicate that the majority of de novo purine biosynthetic genes are unlinked but may act as a single unit of regulation controlled by the `purR' repressor protein [PMID 2404765].
